# Polyamine metabolism > cadaverine biosynthesis > lysine decarboxylase

Organism: Solanum tuberosum
Source: MapMan bin assignment (PLAZA 5.0)

Genes assigned to this bin (2):
- LOC102585871 (arginine decarboxylase-like)
- PGSC0003DMG400022081

Identifier: 8.3.1
Parent bin: Polyamine metabolism > cadaverine biosynthesis
